Carbon fixation pathways in prokaryotes - Rickettsia montanensis
KEGG pathway rmo00720
Organism: Rickettsia montanensis (Prokaryotes > Bacteria > Alphaproteobacteria > Rickettsia)
Derived from the reference map by orthology, which does not show that the pathway is active here.
Class: Metabolism > Energy metabolism

Carbon fixation is an important pathway for autotrophs living in various environments. Plants and cyanobacteria fix CO2 as organic compounds using solar energy mainly by the reductive pentose phosphate cycle (also called Calvin cycle, Calvin-Benson cycle, or Calvin-Benson-Bassham cycle). There are, at least, five additional carbon fixation pathways known to exist in autotrophic bacteria and archaea, which differ in reducing compounds, energy source, and oxygen sensitivity of enzymes. (i) The reductive citric acid cycle (Arnon-Buchanan cycle) is found in microaerophiles and anaerobes, such as green sulfur bacteria. In one complete turn of this cycle, four molecules of CO2 are fixed by the enzymes that are sensitive to oxygen, resulting in the production of one molecule of oxaloacetate, which is itself an intermediate of the cycle. (ii) The reductive acetyl-CoA pathway (Wood-Ljungdahl pathway) is found in strictly anaerobic bacteria and archaea (Proteobacteria, Planctomycetes, Spirochaetes, and Euryarchaeota), some of which are methane-forming. A bifunctional enzyme, carbon monoxide dehydrogenase/acetyl-CoA synthase, catalyzes the reactions from CO2 to CO and from CO2 to a methyl group, and then to generate acetyl-CoA. (iii) The 3-hydroxypropionate bicycle is found in some green non-sulphur bacteria of the family Chloroflexaceae. In one complete turn of this bicycle, three molecules of bicarbonate are converted into one molecule of pyruvate. In addition, this bicycle provides the secondary benefit of useful intermediates for biosynthesis: acetyl-CoA, glyoxylate, and succinyl-CoA. (iv) The hydroxypropionate-hydroxybutyrate cycle is found in aerobic Crenarchaeota, Acidianus, Metallosphaera, and Sulfolobales. Some of the intermediates and the carboxylation reactions are the same as in the 3-hydroxypropionate bicycle. One complete turn of this cycle generates two molecules of acetyl-CoA, one of which is reutilized in the the cycle and the other is removed for cell material biosynthesis. (v) The dicarboxylate-hydroxybutyrate cycle was named after its intermediates: succinate (a kind of dicarboxylate) and hydroxybutyrate. This cycle has been found only in Ignicoccus hospitals, a strictly anaerobic hyperthermophilic archaea. Recent genome study suggests that this cycle may exist in Desulfurococcales (to which Ignicoccus belongs) and Thermoproteales (a taxon close to the origin of archaea). The first half of the cycle, from acetyl-CoA to succinate-CoA, corresponds to the reductive citric acid cycle and the latter half of the cycle, from succinate-CoA to two molecules of acetyl-CoA, corresponds to the hydroxypropionate-hydroxybutyrate cycle.

Reductive citrate cycle (Arnon-Buchanan cycle) (module M00173, partly present):
1. Acetyl-CoA => Pyruvate. Reaction R01196 or R10866. No gene is listed for this step.
2. Pyruvate => Phosphoenolpyruvate. ATP + Pyruvate + Orthophosphate <=> AMP + Phosphoenolpyruvate + Diphosphate (R00206, EC 2.7.9.1). Catalysed by pyruvate, orthophosphate dikinase: MCI_00490.
3. Phosphoenolpyruvate => Oxaloacetate. Reaction R00345. No gene is listed for this step.
4. Oxaloacetate => (S)-Malate. (S)-Malate + NAD+ <=> Oxaloacetate + NADH + H+ (R00342, EC 1.1.1.37). Catalysed by malate dehydrogenase: MCI_06790.
5. (S)-Malate <=> Fumarate. (S)-Malate <=> Fumarate + H2O (R01082, EC 4.2.1.2). Catalysed by fumarate hydratase, class II: fumC (MCI_02265).
6. Fumarate <=> Succinate. Quinone + Succinate <=> Hydroquinone + Fumarate (R02164, EC 1.3.5.1). Catalysed by succinate dehydrogenase flavoprotein subunit: sdhA (MCI_05055); succinate dehydrogenase iron-sulfur subunit: sdhB (MCI_04530); succinate dehydrogenase cytochrome b subunit: MCI_05045; succinate dehydrogenase membrane anchor subunit: MCI_05050.
7. Succinate => Succinyl-CoA. ATP + Succinate + CoA <=> ADP + Orthophosphate + Succinyl-CoA (R00405, EC 6.2.1.5). Catalysed by succinyl-CoA synthetase alpha subunit: MCI_00100; succinyl-CoA synthetase beta subunit: sucC (MCI_00105).
8. Succinyl-CoA => 2-Oxoglutarate. Reaction R01197. No gene is listed for this step.
9. 2-Oxoglutarate => Isocitrate. Isocitrate + NADP+ <=> 2-Oxoglutarate + CO2 + NADPH + H+ (R00267, EC 1.1.1.42). Catalysed by isocitrate dehydrogenase: MCI_05965.
10. Isocitrate => cis-Aconitate. Isocitrate <=> cis-Aconitate + H2O (R01900, EC 4.2.1.3). Catalysed by aconitate hydratase: MCI_03420.
11. cis-Aconitate => Citrate. Citrate <=> cis-Aconitate + H2O (R01325, EC 4.2.1.3). Catalysed by aconitate hydratase: MCI_03420.
12. Citrate => (3S)-Citryl-CoA. Reaction R01322. No gene is listed for this step.
13. (3S)-Citryl-CoA => Oxaloacetate + Acetyl-CoA. Reaction R00354. No gene is listed for this step.

Further reactions:
  Acetoacetyl-CoA => Acetyl-CoA. 2 Acetyl-CoA <=> CoA + Acetoacetyl-CoA (R00238, EC 2.3.1.9). Catalysed by acetyl-CoA C-acetyltransferase: MCI_02925.
  10-Formyltetrahydrofolate => 5,10-Methenyltetrahydrofolate. 5,10-Methenyltetrahydrofolate + H2O <=> 10-Formyltetrahydrofolate + H+ (R01655, EC 3.5.4.9). Catalysed by methylenetetrahydrofolate dehydrogenase (NADP+) / methenyltetrahydrofolate cyclohydrolase: MCI_00300.
  5,10-Methenyltetrahydrofolate => 5,10-Methylenetetrahydrofolate. 5,10-Methylenetetrahydrofolate + NADP+ <=> 5,10-Methenyltetrahydrofolate + NADPH (R01220, EC 1.5.1.5). Catalysed by methylenetetrahydrofolate dehydrogenase (NADP+) / methenyltetrahydrofolate cyclohydrolase: MCI_00300.
